Organism: Eucalyptus grandis
Source: MapMan bin assignment (PLAZA 5.0)

Genes assigned to this bin (1):
- LOC104452932 (protein COFACTOR ASSEMBLY OF COMPLEX C SUBUNIT B CCB3, chloroplastic)

MapMan bin: Photosynthesis > photophosphorylation > cytochrome b6/f complex > assembly > CCB cytochrome b6 maturation system (system IV) > assembly factor (CCB3)
Identifier: 1.1.2.9.1.3
Parent bin: Photosynthesis > photophosphorylation > cytochrome b6/f complex > assembly > CCB cytochrome b6 maturation system (system IV)
